Pyridoxine 5'-phosphate biosynthesis in Alkalispirochaeta alkalica

Class: Cofactor biosynthesis. Proteins placed by automatic annotation (unreviewed entries).

Sub-pathway: pyridoxine 5'-phosphate from D-erythrose 4-phosphate
Step 3 of 5: phosphoserine transaminase (EC 2.6.1.52). Genes: serC (AU468_11200, A0A2S4JHB6)
  4-(phosphooxy)-L-threonine + 2-oxoglutarate = (R)-3-hydroxy-2-oxo-4-phosphooxybutanoate + L-glutamate [RHEA:16573]
  O-phospho-L-serine + 2-oxoglutarate = 3-phosphooxypyruvate + L-glutamate [RHEA:14329]
